Organism: Rousettus aegyptiacus. Proteins placed by automatic annotation (unreviewed entries).

Sub-pathway: (R)-lactate from methylglyoxal
Step 1 of 2: lactoylglutathione lyase (EC 4.4.1.5). Genes: HJG63_005668 (A0A7J8K8W6)
  (R)-S-lactoylglutathione = methylglyoxal + glutathione [RHEA:19069]

Not placed at a step:
Other members. Genes: HJG63_005668 (A0A7J8K8X2)

Pathway: methylglyoxal degradation (secondary metabolite metabolism) in Rousettus aegyptiacus.
